One subsystem of EMBL GEMs Mycobacterium flavescens M6, a genome-scale metabolic model of Mycobacterium flavescens M6: 7 reactions and 10 genes.
The model file names no subsystems; reactions are grouped by the subsystem or pathway that their identifiers have in BiGG, VMH, KEGG or MetaCyc, so a group may be only a fragment of its pathway.

- L-Alanine ⇌ D-Alanine in the cytosol. Alanine racemase (EC 5.1.1.1), encoded by WP_069416850.1.
- D-Alanine + Flavin adenine dinucleotide oxidized + H2O → Flavin adenine dinucleotide reduced + Ammonium + Pyruvate in the cytosol. D-Amino acid dehydrogenase (EC 1.4.99.1), encoded by WP_069413795.1.
- 2-Oxoglutarate + L-Alanine ⇌ L-Glutamate + Pyruvate in the cytosol. L-alanine transaminase (EC 2.6.1.2), encoded by WP_069414547.1.
- 2-Oxoglutarate + L-Aspartate ⇌ L-Glutamate + Oxaloacetate in the cytosol. Aspartate transaminase (EC 2.6.1.1), encoded by WP_069411775.1 or WP_069412563.1 or WP_069416558.1.
- L-Asparagine + H2O → L-Aspartate + Ammonium in the cytosol. L-asparaginase (EC 3.5.1.38), encoded by WP_069412203.1.
- L-Aspartate + ATP + L-Glutamine + H2O → AMP + L-Asparagine + L-Glutamate + H+ + Diphosphate in the cytosol. Asparagine synthase (glutamine-hydrolysing) (EC 6.3.5.4), encoded by WP_069411545.1 or WP_069412759.1.
- L-Aspartate + H2O + O2 → Hydrogen peroxide + Ammonium + Oxaloacetate in the cytosol. L-aspartate oxidase (EC 1.4.3.2), encoded by WP_069412229.1.

Genes: WP_069416850.1, WP_069414547.1, WP_069412203.1, WP_069411545.1, WP_069412759.1, WP_069412229.1, WP_069411775.1, WP_069412563.1, WP_069416558.1, WP_069413795.1

Subsystem: Alanine and Aspartate Metabolism